Lipoic acid metabolism - Nymphaea colorata (blue-petal water lily)
KEGG pathway ncol00785
Organism: Nymphaea colorata (blue-petal water lily) (Eukaryotes > Plants > Basal angiosperms > Water-lily family)
The steps and any description are KEGG's general ones. This genome's genes are matched to them by orthology.
Class: Metabolism > Metabolism of cofactors and vitamins

Pyruvate oxidation, pyruvate => acetyl-CoA (module M00307, complete in this genome)
1. Pyruvate + Thiamin diphosphate => 2-(alpha-Hydroxyethyl)thiamine diphosphate. Pyruvate + Thiamin diphosphate <=> 2-(alpha-Hydroxyethyl)thiamine diphosphate + CO2 (R00014, EC 1.2.4.1). Catalysed by pyruvate dehydrogenase E1 component subunit alpha: 116251159, 116259848, 116259892; pyruvate dehydrogenase E1 component subunit beta: 116244947, 116244948, 116244949, 116267550, 116257549, 116248451.
2. 2-(alpha-Hydroxyethyl)thiamine diphosphate + Enzyme N6-(lipoyl)lysine <=> [Dihydrolipoyllysine-residue acetyltransferase] S-acetyldihydrolipoyllysine + Thiamin diphosphate (R03270, EC 1.2.4.1). Catalysed by pyruvate dehydrogenase E1 component subunit alpha: 116251159, 116259848, 116259892; pyruvate dehydrogenase E1 component subunit beta: 116244947, 116244948, 116244949, 116267550, 116257549, 116248451.
3. [Dihydrolipoyllysine-residue acetyltransferase] S-acetyldihydrolipoyllysine => Acetyl-CoA + Enzyme N6-(dihydrolipoyl)lysine. Acetyl-CoA + Enzyme N6-(dihydrolipoyl)lysine <=> CoA + [Dihydrolipoyllysine-residue acetyltransferase] S-acetyldihydrolipoyllysine (R02569, EC 2.3.1.12). Catalysed by pyruvate dehydrogenase E2 component (dihydrolipoyllysine-residue acetyltransferase): 116261091, 116263631, 116259488, 116249048.
  Alternative to steps 1-3: Pyruvate => Acetyl-CoA. Pyruvate + CoA + NAD+ <=> Acetyl-CoA + CO2 + NADH + H+ (R00209, EC 1.2.1.104). Catalysed by pyruvate dehydrogenase E1 component subunit alpha: 116251159, 116259848, 116259892; pyruvate dehydrogenase E1 component subunit beta: 116244947, 116244948, 116244949, 116267550, 116257549, 116248451; dihydrolipoyl dehydrogenase: 116262105, 116254757; pyruvate dehydrogenase E2 component (dihydrolipoyllysine-residue acetyltransferase): 116261091, 116263631, 116259488, 116249048.
4. Enzyme N6-(dihydrolipoyl)lysine <=> Enzyme N6-(lipoyl)lysine. Enzyme N6-(dihydrolipoyl)lysine + NAD+ <=> Enzyme N6-(lipoyl)lysine + NADH + H+ (R07618, EC 1.8.1.4). Catalysed by dihydrolipoyl dehydrogenase: 116262105, 116254757.

Lipoic acid biosynthesis, plants and bacteria, octanoyl-ACP => dihydrolipoyl-E2/H (module M00881, complete in this genome)
1. Octanoyl-[acp] => [Lipoyl-carrier protein E2]-N6-octanoyl-L-lysine. Octanoyl-[acp] + Lipoyl-carrier protein E2 <=> [Lipoyl-carrier protein E2]-N6-octanoyl-L-lysine + Acyl-carrier protein (R12427, EC 2.3.1.181). Catalysed by lipoyl(octanoyl) transferase: 116252187.
2. [Lipoyl-carrier protein E2]-N6-octanoyl-L-lysine => Enzyme N6-(dihydrolipoyl)lysine. [Lipoyl-carrier protein E2]-N6-octanoyl-L-lysine + [Fe-S] cluster scaffold protein carrying a [4Fe-4S]2+ cluster + 2 S-Adenosyl-L-methionine + 2 Reduced [2Fe-2S] ferredoxin + 8 H+ <=> Enzyme N6-(dihydrolipoyl)lysine + [Fe-S] cluster scaffold protein + 2 Hydrogen sulfide + 4 Fe2+ + 2 L-Methionine + 2 5'-Deoxyadenosine + 2 Oxidized [2Fe-2S] ferredoxin (R12423, EC 2.8.1.8). Catalysed by lipoyl synthase: 116264123, 116264284.
3. From the substrate of step 1: Octanoyl-[acp] => [Glycine cleavage system H]-N6-octanoyl-L-lysine. Octanoyl-[acp] + Glycine cleavage system H <=> [Glycine cleavage system H]-N6-octanoyl-L-lysine + Acyl-carrier protein (R12428, EC 2.3.1.181). Catalysed by lipoyl(octanoyl) transferase: 116252187; lipoyl(octanoyl) transferase 2: 116260341.
4. [Glycine cleavage system H]-N6-octanoyl-L-lysine => Dihydrolipoylprotein. [Glycine cleavage system H]-N6-octanoyl-L-lysine + [Fe-S] cluster scaffold protein carrying a [4Fe-4S]2+ cluster + 2 S-Adenosyl-L-methionine + 2 Reduced [2Fe-2S] ferredoxin + 8 H+ <=> Dihydrolipoylprotein + [Fe-S] cluster scaffold protein + 2 Hydrogen sulfide + 4 Fe2+ + 2 L-Methionine + 2 5'-Deoxyadenosine + 2 Oxidized [2Fe-2S] ferredoxin (R12424, EC 2.8.1.8). Catalysed by lipoyl synthase: 116264123, 116264284.

Glycine cleavage system (module M00621, complete in this genome)
1. Glycine + Lipoylprotein <=> [Protein]-S8-aminomethyldihydrolipoyllysine + CO2 (R03425, EC 1.4.4.2). Catalysed by glycine cleavage system P protein (glycine dehydrogenase): 116258789.
2. [Protein]-S8-aminomethyldihydrolipoyllysine + Tetrahydrofolate <=> Dihydrolipoylprotein + 5,10-Methylenetetrahydrofolate + Ammonia (R04125, EC 2.1.2.10). Catalysed by glycine cleavage system T protein (aminomethyltransferase): 116264397.
3. Dihydrolipoylprotein <=> Lipoylprotein. Dihydrolipoylprotein + NAD+ <=> Lipoylprotein + NADH + H+ (R03815, EC 1.8.1.4). Catalysed by dihydrolipoyl dehydrogenase: 116262105, 116254757.
4. From the substrate of step 2: Glycine + Tetrahydrofolate => Ammonia + 5,10-Methylenetetrahydrofolate. Glycine + Tetrahydrofolate + NAD+ <=> 5,10-Methylenetetrahydrofolate + Ammonia + CO2 + NADH + H+ (R01221, EC 1.4.1.27). Catalysed by glycine cleavage system P protein (glycine dehydrogenase): 116258789; dihydrolipoyl dehydrogenase: 116262105, 116254757; glycine cleavage system T protein (aminomethyltransferase): 116264397; glycine cleavage system H protein: 116263808, 116266257, 116267769.

Further reactions
  Links Enzyme N6-(dihydrolipoyl)lysine + 2-Methylpropanoyl-CoA and [Dihydrolipoyllysine-residue (2-methylpropanoyl)transferase] S-(2-methylpropanoyl)dihydrolipoyllysine. 2-Methylpropanoyl-CoA + Enzyme N6-(dihydrolipoyl)lysine <=> CoA + [Dihydrolipoyllysine-residue (2-methylpropanoyl)transferase] S-(2-methylpropanoyl)dihydrolipoyllysine (R02662, EC 2.3.1.168). Catalysed by 2-oxoisovalerate dehydrogenase E2 component (dihydrolipoyl transacylase): 116262551.
  Links Enzyme N6-(dihydrolipoyl)lysine + (S)-2-Methylbutanoyl-CoA and [Dihydrolipoyllysine-residue (2-methylpropanoyl)transferase] S-(2-methylbutanoyl)dihydrolipoyllysine. (S)-2-Methylbutanoyl-CoA + Enzyme N6-(dihydrolipoyl)lysine <=> CoA + [Dihydrolipoyllysine-residue (2-methylpropanoyl)transferase] S-(2-methylbutanoyl)dihydrolipoyllysine (R03174, EC 2.3.1.168). Catalysed by 2-oxoisovalerate dehydrogenase E2 component (dihydrolipoyl transacylase): 116262551.
  Links Enzyme N6-(dihydrolipoyl)lysine + 3-Methylbutanoyl-CoA and [Dihydrolipoyllysine-residue (2-methylpropanoyl)transferase] S-(3-methylbutanoyl)dihydrolipoyllysine. 3-Methylbutanoyl-CoA + Enzyme N6-(dihydrolipoyl)lysine <=> CoA + [Dihydrolipoyllysine-residue (2-methylpropanoyl)transferase] S-(3-methylbutanoyl)dihydrolipoyllysine (R04097, EC 2.3.1.168). Catalysed by 2-oxoisovalerate dehydrogenase E2 component (dihydrolipoyl transacylase): 116262551.
  2-Oxoglutarate + Thiamin diphosphate => 3-Carboxy-1-hydroxypropyl-ThPP. 2-Oxoglutarate + Thiamin diphosphate <=> 3-Carboxy-1-hydroxypropyl-ThPP + CO2 (R00621, EC 1.2.4.2). Catalysed by 2-oxoglutarate dehydrogenase E1 component: 116254317.
  3-Carboxy-1-hydroxypropyl-ThPP + Enzyme N6-(lipoyl)lysine <=> [Dihydrolipoyllysine-residue succinyltransferase] S-succinyldihydrolipoyllysine + Thiamin diphosphate (R03316, EC 1.2.4.2). Catalysed by 2-oxoglutarate dehydrogenase E1 component: 116254317.
  Links Thiamin diphosphate + 3-Methyl-2-oxobutanoic acid and 2-Methyl-1-hydroxypropyl-ThPP. 3-Methyl-2-oxobutanoic acid + Thiamin diphosphate <=> 2-Methyl-1-hydroxypropyl-ThPP + CO2 (R07599, EC 1.2.4.4). Catalysed by 2-oxoisovalerate dehydrogenase E1 component subunit alpha: 116245919; 2-oxoisovalerate dehydrogenase E1 component subunit beta: 116245228, 116245736.
  Links 2-Methyl-1-hydroxypropyl-ThPP + Enzyme N6-(lipoyl)lysine and Thiamin diphosphate + [Dihydrolipoyllysine-residue (2-methylpropanoyl)transferase] S-(2-methylpropanoyl)dihydrolipoyllysine. 2-Methyl-1-hydroxypropyl-ThPP + Enzyme N6-(lipoyl)lysine <=> [Dihydrolipoyllysine-residue (2-methylpropanoyl)transferase] S-(2-methylpropanoyl)dihydrolipoyllysine + Thiamin diphosphate (R07600, EC 1.2.4.4). Catalysed by 2-oxoisovalerate dehydrogenase E1 component subunit alpha: 116245919; 2-oxoisovalerate dehydrogenase E1 component subunit beta: 116245228, 116245736.
  Links Thiamin diphosphate + 4-Methyl-2-oxopentanoate and 3-Methyl-1-hydroxybutyl-ThPP. 4-Methyl-2-oxopentanoate + Thiamin diphosphate <=> 3-Methyl-1-hydroxybutyl-ThPP + CO2 (R07601, EC 1.2.4.4). Catalysed by 2-oxoisovalerate dehydrogenase E1 component subunit alpha: 116245919; 2-oxoisovalerate dehydrogenase E1 component subunit beta: 116245228, 116245736.
  Links 3-Methyl-1-hydroxybutyl-ThPP + Enzyme N6-(lipoyl)lysine and Thiamin diphosphate + [Dihydrolipoyllysine-residue (2-methylpropanoyl)transferase] S-(3-methylbutanoyl)dihydrolipoyllysine. 3-Methyl-1-hydroxybutyl-ThPP + Enzyme N6-(lipoyl)lysine <=> [Dihydrolipoyllysine-residue (2-methylpropanoyl)transferase] S-(3-methylbutanoyl)dihydrolipoyllysine + Thiamin diphosphate (R07602, EC 1.2.4.4). Catalysed by 2-oxoisovalerate dehydrogenase E1 component subunit alpha: 116245919; 2-oxoisovalerate dehydrogenase E1 component subunit beta: 116245228, 116245736.
  Links Thiamin diphosphate + (S)-3-Methyl-2-oxopentanoic acid and 2-Methyl-1-hydroxybutyl-ThPP. (S)-3-Methyl-2-oxopentanoic acid + Thiamin diphosphate <=> 2-Methyl-1-hydroxybutyl-ThPP + CO2 (R07603, EC 1.2.4.4). Catalysed by 2-oxoisovalerate dehydrogenase E1 component subunit alpha: 116245919; 2-oxoisovalerate dehydrogenase E1 component subunit beta: 116245228, 116245736.
  Links 2-Methyl-1-hydroxybutyl-ThPP + Enzyme N6-(lipoyl)lysine and Thiamin diphosphate + [Dihydrolipoyllysine-residue (2-methylpropanoyl)transferase] S-(2-methylbutanoyl)dihydrolipoyllysine. 2-Methyl-1-hydroxybutyl-ThPP + Enzyme N6-(lipoyl)lysine <=> [Dihydrolipoyllysine-residue (2-methylpropanoyl)transferase] S-(2-methylbutanoyl)dihydrolipoyllysine + Thiamin diphosphate (R07604, EC 1.2.4.4). Catalysed by 2-oxoisovalerate dehydrogenase E1 component subunit alpha: 116245919; 2-oxoisovalerate dehydrogenase E1 component subunit beta: 116245228, 116245736.
  [Dihydrolipoyllysine-residue succinyltransferase] S-glutaryldihydrolipoyllysine => Enzyme N6-(dihydrolipoyl)lysine + Glutaryl-CoA. Glutaryl-CoA + Enzyme N6-(dihydrolipoyl)lysine <=> CoA + [Dihydrolipoyllysine-residue succinyltransferase] S-glutaryldihydrolipoyllysine (R02571, EC 2.3.1.61). Catalysed by 2-oxoglutarate dehydrogenase E2 component (dihydrolipoamide succinyltransferase): 116247717, 116258687.
  [Dihydrolipoyllysine-residue succinyltransferase] S-succinyldihydrolipoyllysine => Succinyl-CoA + Enzyme N6-(dihydrolipoyl)lysine. Succinyl-CoA + Enzyme N6-(dihydrolipoyl)lysine <=> CoA + [Dihydrolipoyllysine-residue succinyltransferase] S-succinyldihydrolipoyllysine (R02570, EC 2.3.1.61). Catalysed by 2-oxoglutarate dehydrogenase E2 component (dihydrolipoamide succinyltransferase): 116247717, 116258687.

Modules complete in this genome
  Glycine cleavage system (M00621)
  Pyruvate oxidation, pyruvate => acetyl-CoA (M00307)
  Lipoic acid biosynthesis, plants and bacteria, octanoyl-ACP => dihydrolipoyl-E2/H (M00881)
  Lipoic acid biosynthesis, eukaryotes, octanoyl-ACP => dihydrolipoyl-H (M00882)
